Thiamine metabolism in Bacteroides fragilis BOB25
Subsystem of AGORA2 Bacteroides fragilis BOB25, a genome-scale metabolic model of Bacteroides fragilis BOB25, version 2.01. It holds 8 reactions and 10 genes.

1. 4-amino-5-hydroxymethyl-2-methylpyrimidine synthetase
   5-amino-1-(5-phospho-D-ribosyl)imidazole + H2O → 4-Amino-5-hydroxymethyl-2-methylpyrimidine + glycolaldehyde + 0.5 O2 + phosphate  (cytosol)
   Genes: Bacteroides_fragilis_BOB25__.RAST.CDS.2378 or Bacteroides_fragilis_BOB25__.RAST.CDS.2379
   MetaNetX MNXR80464

2. hydroxymethylpyrimidine kinase (ATP), EC 2.7.1.49
   4-Amino-5-hydroxymethyl-2-methylpyrimidine + ATP → 4-Amino-2-methyl-5-phosphomethylpyrimidine + ADP + H+  (cytosol)
   Genes: Bacteroides_fragilis_BOB25__.RAST.CDS.2123
   MetaNetX MNXR2985

3. phosphomethylpyrimidine kinase, EC 2.7.4.7
   4-Amino-2-methyl-5-phosphomethylpyrimidine + ATP → 2-Methyl-4-amino-5-hydroxymethylpyrimidine diphosphate + ADP  (cytosol)
   Genes: Bacteroides_fragilis_BOB25__.RAST.CDS.2123
   MetaNetX MNXR69768

4. thiamine-phosphate diphosphorylase, EC 2.5.1.3
   2-Methyl-4-amino-5-hydroxymethylpyrimidine diphosphate + 4-Methyl-5-(2-phosphoethyl)-thiazole + H+ → Diphosphate + Thiamin monophosphate  (cytosol)
   Genes: Bacteroides_fragilis_BOB25__.RAST.CDS.2376
   MetaNetX MNXR55960

5. thiamine-phosphate kinase, EC 2.7.4.16
   ATP + Thiamin monophosphate → ADP + Thiamine diphosphate  (cytosol)
   Genes: Bacteroides_fragilis_BOB25__.RAST.CDS.3349

6. hydroxyethylthiazole kinase, EC 2.7.1.50
   4-Methyl-5-(2-hydroxyethyl)-thiazole + ATP → 4-Methyl-5-(2-phosphoethyl)-thiazole + ADP + H+  (cytosol)
   Genes: Bacteroides_fragilis_BOB25__.RAST.CDS.2616
   MetaNetX MNXR2946

7. thiazole phosphate synthesis
   ATP + L-cysteine + 1-deoxy-D-xylulose 5-phosphate + L-tyrosine → 4-Hydroxy-benzyl alcohol + 4-Methyl-5-(2-phosphoethyl)-thiazole + L-alanine + AMP + CO2 + H2O + H+ + Diphosphate  (cytosol)
   Genes: Bacteroides_fragilis_BOB25__.RAST.CDS.2377 and unknown gene and Bacteroides_fragilis_BOB25__.RAST.CDS.2382 and Bacteroides_fragilis_BOB25__.RAST.CDS.2375 and unknown genes
   MetaNetX MNXR69971

8. Thiamin Pyrophosphokinase (Ec 2.7.6.2)
   ATP + Thiamin → AMP + H+ + Thiamine diphosphate  (cytosol)
   Genes: Bacteroides_fragilis_BOB25__.RAST.CDS.483
   KEGG R00619; MetaNetX MNXR104886